# Sulfur relay system - Eupeodes corollae
KEGG pathway ecoe04122
Organism: Eupeodes corollae (Eukaryotes > Animals > Insects > Diptera)
Derived from the reference map by orthology, which does not show that the pathway is active here.
Class: Genetic Information Processing > Folding, sorting and degradation

Interactions and regulation (reference wiring, genes placed by orthology):
  Key: -> activation, -| inhibition, => induced expression, =| repressed expression, --- binding, -+- dissociation, ..> indirect effect, -/- lost interaction, ... state change.
  Nfs1 -> Uba4
  Urm1 -> Uba4
  Mocs2B --- Uba4

Genes:
  Nfs1 (129949983): cysteine desulfurase, mitochondrial [K04487; EC 2.8.1.7]
  Urm1 (129947025): ubiquitin-related modifier 1 homolog [K12161]
  Uba4 (129941389): adenylyltransferase and sulfurtransferase MOCS3-2 [K11996; EC 2.7.7.80, 2.8.1.11]
  Ctu1 (129949928): cytoplasmic tRNA 2-thiolation protein 1 [K14168; EC 2.7.7.-]
  Mocs2B (129942105): molybdopterin synthase catalytic subunit [K03635; EC 2.8.1.12]
